Organism: Carpinus fangiana
Source: MapMan bin assignment (PLAZA 5.0)

Genes assigned to this bin (1):
- Cfa002248

MapMan bin: External stimuli response > pathogen > defense mechanisms > defensin activities > defensin (PDF2)
Identifier: 26.9.3.2.2
Parent bin: External stimuli response > pathogen > defense mechanisms > defensin activities
